Organism: Glycine max
Source: MapMan bin assignment (MapMan store resource 533)

Genes assigned to this bin (2):
- LOC100813062 (trafficking protein particle complex subunit 8)
- LOC100809666 (trafficking protein particle complex subunit 8)

MapMan bin: Vesicle trafficking > multi-pathway trafficking regulation > vesicle tethering > TRAPP-III-complex-specific components > component TRAPPC8/TRS85
Identifier: 22.5.2.7.1
Parent bin: Vesicle trafficking > multi-pathway trafficking regulation > vesicle tethering > TRAPP-III-complex-specific components
